Riboflavin biosynthesis in Acinetobacter rudis CIP 110305

Class: Cofactor biosynthesis. Proteins placed by automatic annotation (unreviewed entries).

Sub-pathway: 2-hydroxy-3-oxobutyl phosphate from D-ribulose 5-phosphate
Step 1 of 1: 3,4-dihydroxy-2-butanone-4-phosphate synthase (EC 4.1.99.12). Genes: ribB (F945_00815, S3NJR8), ribB (F945_00170, S3PRZ1)
  D-ribulose 5-phosphate = (2S)-2-hydroxy-3-oxobutyl phosphate + formate + H(+) [RHEA:18457]

Sub-pathway: 5-amino-6-(D-ribitylamino)uracil from GTP
Step 1 of 4: GTP cyclohydrolase II (EC 3.5.4.25). Genes: ribA (F945_03274, S3MQW7)
  GTP + 4 H2O = 2,5-diamino-6-hydroxy-4-(5-phosphoribosylamino)-pyrimidine + formate + 2 phosphate + 3 H(+) [RHEA:23704]
Step 2 of 4: diaminohydroxyphosphoribosylaminopyrimidine deaminase (EC 3.5.4.26); 5-amino-6-(5-phosphoribosylamino)uracil reductase (EC 1.1.1.193). Genes: F945_00248 (S3P5B5)
  2,5-diamino-6-hydroxy-4-(5-phosphoribosylamino)-pyrimidine + H2O + H(+) = 5-amino-6-(5-phospho-D-ribosylamino)uracil + NH4(+) [RHEA:21868]
  5-amino-6-(5-phospho-D-ribitylamino)uracil + NADP(+) = 5-amino-6-(5-phospho-D-ribosylamino)uracil + NADPH + H(+) [RHEA:17845]

Sub-pathway: riboflavin from 2-hydroxy-3-oxobutyl phosphate and 5-amino-6-(D-ribitylamino)uracil
Step 1 of 2: 6,7-dimethyl-8-ribityllumazine synthase (EC 2.5.1.78). Genes: ribH (F945_00169, S3NN49)
  (2S)-2-hydroxy-3-oxobutyl phosphate + 5-amino-6-(D-ribitylamino)uracil = 6,7-dimethyl-8-(1-D-ribityl)lumazine + phosphate + 2 H2O + H(+) [RHEA:26152]
